RNA biosynthesis > RNA polymerase II-dependent transcription > transcription co-activation > MEDIATOR complex > other components > component MED26
Oryza sativa Japonica Group, MapMan bin assignment (MapMan store resource 541)

Identifier: 15.3.4.4.5.2
Parent bin: RNA biosynthesis > RNA polymerase II-dependent transcription > transcription co-activation > MEDIATOR complex > other components

Genes assigned to this bin (4):
LOC_Os03g24950 LOC4344077 LOC_Os01g17990 LOC4338792
